Alanine and aspartate metabolism in Bifidobacterium pseudocatenulatum ERR1203976
Subsystem of AGORA2 Bifidobacterium pseudocatenulatum ERR1203976, a genome-scale metabolic model of Bifidobacterium pseudocatenulatum ERR1203976, version 2.01. It holds 6 reactions and 6 genes.

- L-alanine <-> D-alanine in the cytosol. Alanine Racemase (EC 5.1.1.1), encoded by ERR1203976.contigs.RAST.CDS.744.
- 2 D-alanine + ATP -> ADP + D-Alanyl-D-alanine + H+ + phosphate in the cytosol. D-alanine--D-alanine ligase (EC 6.3.2.4), no gene assigned.
- L-aspartate + ATP + L-citrulline -> AMP + N(omega)-(L-Arginino)succinate + H+ + Diphosphate in the cytosol. Argininosuccinate Synthase (EC 6.3.4.5), encoded by ERR1203976.contigs.RAST.CDS.1561.
- N(omega)-(L-Arginino)succinate <-> L-arginine + Fumarate in the cytosol. Argininosuccinate Lyase (EC 4.3.2.1), encoded by ERR1203976.contigs.RAST.CDS.1562.
- L-aspartate + ATP + L-glutamine + H2O -> AMP + L-asparagine + L-glutamate + H+ + Diphosphate in the cytosol. Asparagine Synthase (Glutamine-Hydrolysing) (EC 6.3.5.4), no gene assigned.
- 2-Oxoglutarate + L-aspartate <-> L-glutamate + Oxaloacetate in the cytosol. Aspartate Transaminase (EC 2.6.1.1), encoded by ERR1203976.contigs.RAST.CDS.729 or ERR1203976.contigs.RAST.CDS.1058 or ERR1203976.contigs.RAST.CDS.1005.

Genes: ERR1203976.contigs.RAST.CDS.744, ERR1203976.contigs.RAST.CDS.1562, ERR1203976.contigs.RAST.CDS.1561, ERR1203976.contigs.RAST.CDS.729, ERR1203976.contigs.RAST.CDS.1058, ERR1203976.contigs.RAST.CDS.1005